Type V secretion system in Teredinibacter turnerae T7901

Genome GCF_000023025.1 (Gammaproteobacteria); 2 of 4 orthologous groups present.

- FhaC, Two-partner (type Vb) secretion system  protein, HlyB/FhaC/ShlB/HecB family (COG2831): TERTU_RS07525 (WP_018016053.1, 641 aa)
- TamB, Autotransporter translocation and assembly protein TamB (COG2911): TERTU_RS15955 (WP_015817769.1, 1197 aa)
Not found in this genome: Hia (COG5295), EstA (COG5571)
